Pathway: D-Amino acid metabolism - Streptomyces solicathayae
KEGG pathway ssli00470
Organism: Streptomyces solicathayae (Prokaryotes > Bacteria > Actinomycetota > Streptomyces)
Genes are placed on KEGG's reference pathway by orthology. The organism may not use every step.
Only part of this genome's gene assignments is listed here.
Class: Metabolism > Metabolism of other amino acids

## Reactions
- D-Arginine => D-Ornithine. D-Arginine + H2O <=> D-Ornithine + Urea (R02458, EC 3.5.3.10). Catalysed by guanidinobutyrase / D-arginase: speB (R2D22_23890).
- L-Alanine <=> D-Alanine (R00401, EC 5.1.1.1). Catalysed by alanine racemase: alr (R2D22_15045).
- D-Glutamine => D-Glutamate. D-Glutamine + H2O <=> D-Glutamate + Ammonia (R01579, EC 3.5.1.2). Catalysed by phosphoribosylformylglycinamidine synthase subunit PurQ / glutaminase: purQ (R2D22_19435).
- D-Glutamate => UDP-N-acetylmuramoyl-L-alanyl-D-glutamate. ATP + UDP-N-acetylmuramoyl-L-alanine + D-Glutamate <=> ADP + Orthophosphate + UDP-N-acetylmuramoyl-L-alanyl-D-glutamate (R02783, EC 6.3.2.9). Catalysed by UDP-N-acetylmuramoylalanine--D-glutamate ligase: murD (R2D22_27280).
- LL-2,6-Diaminoheptanedioate <=> meso-2,6-Diaminoheptanedioate (R02735, EC 5.1.1.7). Catalysed by diaminopimelate epimerase: dapF (R2D22_09895).
- meso-2,6-Diaminoheptanedioate => L-Lysine. meso-2,6-Diaminoheptanedioate <=> L-Lysine + CO2 (R00451, EC 4.1.1.20). Catalysed by diaminopimelate decarboxylase: lysA (R2D22_11940).
